Glutathione metabolism in Yamadazyma tenuis ATCC 10573

Class: Sulfur metabolism. Proteins placed by automatic annotation (unreviewed entries).

Member: glutathione gamma-glutamate hydrolase (EC 3.4.19.13); gamma-glutamyltransferase (EC 2.3.2.2). Genes: CANTEDRAFT_132094 (G3BDA2)
  an S-substituted glutathione + H2O = an S-substituted L-cysteinylglycine + L-glutamate [RHEA:59468]
  an N-terminal (5-L-glutamyl)-[peptide] + an alpha-amino acid = 5-L-glutamyl amino acid + an N-terminal L-alpha-aminoacyl-[peptide] [RHEA:23904]
  glutathione + H2O = L-cysteinylglycine + L-glutamate [RHEA:28807]
